One subsystem of EMBL GEMs Mycoplasma meleagridis ATCC 25294, a genome-scale metabolic model of Mycoplasma meleagridis ATCC 25294: 41 reactions and 6 genes.
The model file names no subsystems; reactions are grouped by the subsystem or pathway that their identifiers have in BiGG, VMH, KEGG or MetaCyc, so a group may be only a fragment of its pathway.

reaction | equation | compartment | EC | gene rule | PMID
3  AMP transport inout via proton symport | 3'-AMP [extracellular space] + H+ [extracellular space] <=> H+ [cytosol] + 3'-AMP [cytosol] | several | - | - | -
3  CMP transport in via proton symport | 3'-cmp [extracellular space] + H+ [extracellular space] <=> H+ [cytosol] + 3'-cmp [cytosol] | several | - | - | -
Guanosine 3  phsophate transport inout via proton symport | 3'-GMP [extracellular space] + H+ [extracellular space] <=> H+ [cytosol] + 3'-GMP [cytosol] | several | - | - | -
3  UMP transport in via proton symport | 3'-UMP [extracellular space] + H+ [extracellular space] <=> H+ [cytosol] + 3'-UMP [cytosol] | several | - | - | -
L aspartate reversible transport via proton symport | L-Aspartate [extracellular space] + H+ [extracellular space] <=> L-Aspartate [cytosol] + H+ [cytosol] | several | - | - | -
Calcium efflux  via ABC system | ATP [cytosol] + Calcium [cytosol] + H2O [cytosol] => ADP [cytosol] + H+ [cytosol] + Phosphate [cytosol] + Calcium [extracellular space] | several | 3.6.3, 3.6.3.8 | WP_046096913.1 | -
Calcium transport inout via proton antiporter | Calcium [cytosol] + H+ [extracellular space] <=> H+ [cytosol] + Calcium [extracellular space] | several | - | - | -
Chloride transport via proton antiport (2:1) (periplasm) | H+ [cytosol] + 2 Chloride [extracellular space] <=> 2 Chloride [cytosol] + H+ [extracellular space] | several | - | - | -
COAt | CoA [extracellular space] <=> CoA [cytosol] | several | - | - | -
Copper transport via ABC system | ATP [cytosol] + H2O [cytosol] + Cu2+ [extracellular space] => ADP [cytosol] + Cu2+ [cytosol] + H+ [cytosol] + Phosphate [cytosol] | several | 3.6.3.4 | - | -
Cys Gly transport in via symport | Cys-Gly [extracellular space] + H+ [extracellular space] => Cys-Gly [cytosol] + H+ [cytosol] | several | - | - | -
D-alanine transport via proton symport | D-Alanine [extracellular space] + H+ [extracellular space] <=> D-Alanine [cytosol] + H+ [cytosol] | several | - | - | -
Dodecanoate transport via proton symport | Dodecanoate (n-C12:0) [periplasm] + H+ [periplasm] => Dodecanoate (n-C12:0) [cytosol] + H+ [cytosol] | several | - | - | -
Iron (II) transport via ABC system | ATP [cytosol] + H2O [cytosol] + Fe2+ [extracellular space] => ADP [cytosol] + Fe2+ [cytosol] + H+ [cytosol] + Phosphate [cytosol] | several | - | WP_046096786.1 | -
Folate transport via proton simport | H+ [extracellular space] + Folate [extracellular space] <=> H+ [cytosol] + Folate [cytosol] | several | - | - | -
L-glutamine transport via ABC system | ATP [cytosol] + H2O [cytosol] + L-Glutamine [extracellular space] => ADP [cytosol] + L-Glutamine [cytosol] + H+ [cytosol] + Phosphate [cytosol] | several | 3.6.3.21 | - | -
Glycerol-3-phosphate : phosphate antiporter | Phosphate [cytosol] + Glycerol 3-phosphate [extracellular space] => Glycerol 3-phosphate [cytosol] + Phosphate [extracellular space] | several | - | - | -
H2s transport (diffusion) | Hydrogen sulfide [cytosol] => Hydrogen sulfide [extracellular space] | several | - | - | -
Hexadecanoate transport via proton symport | H+ [periplasm] + Hexadecanoate (n-C16:0) [periplasm] => H+ [cytosol] + Hexadecanoate (n-C16:0) [cytosol] | several | - | - | -
L histidine reversible transport via proton symport | H+ [extracellular space] + L-Histidine [extracellular space] <=> H+ [cytosol] + L-Histidine [cytosol] | several | - | - | -
L-isoleucine transport via ABC system | ATP [cytosol] + H2O [cytosol] + L-Isoleucine [extracellular space] => ADP [cytosol] + H+ [cytosol] + L-Isoleucine [cytosol] + Phosphate [cytosol] | several | - | - | -
L-leucine transport via ABC system | ATP [cytosol] + H2O [cytosol] + L-Leucine [extracellular space] => ADP [cytosol] + H+ [cytosol] + L-Leucine [cytosol] + Phosphate [cytosol] | several | - | - | -
Magnesium transport in/out via permease (no H+) | Magnesium [extracellular space] => Magnesium [cytosol] | several | - | WP_046096949.1 | -
Manganese transport in via proton symport | H+ [extracellular space] + Mn2+ [extracellular space] => H+ [cytosol] + Mn2+ [cytosol] | several | - | - | -
Octadecanoate transport via proton symport | H+ [extracellular space] + Octadecanoate (n-C18:0) [extracellular space] => H+ [cytosol] + Octadecanoate (n-C18:0) [cytosol] | several | - | - | -
Octadecanoate transport via proton symport | H+ [periplasm] + Octadecanoate (n-C18:0) [periplasm] => H+ [cytosol] + Octadecanoate (n-C18:0) [cytosol] | several | - | - | -
Octadecenoate transport via proton symport | H+ [periplasm] + Octadecenoate (n-C18:1) [periplasm] => H+ [cytosol] + Octadecenoate (n-C18:1) [cytosol] | several | - | - | -
L phenylalanine reversible transport via proton symport | H+ [extracellular space] + L-Phenylalanine [extracellular space] <=> H+ [cytosol] + L-Phenylalanine [cytosol] | several | - | - | -
Phosphate transport in/out via three Na+ symporter | 3 Sodium [extracellular space] + Phosphate [extracellular space] => 3 Sodium [cytosol] + Phosphate [cytosol] | several | - | - | -
Diphosphate transport in via ABC system | ATP [cytosol] + H2O [cytosol] + Diphosphate [extracellular space] => ADP [cytosol] + H+ [cytosol] + Phosphate [cytosol] + Diphosphate [cytosol] | several | - | - | -
Riboflavin transport in via proton symport | H+ [extracellular space] + Riboflavin [extracellular space] => H+ [cytosol] + Riboflavin [cytosol] | several | - | - | -
L serine reversible transport via proton symport | H+ [extracellular space] + L-Serine [extracellular space] <=> H+ [cytosol] + L-Serine [cytosol] | several | - | - | -
Sulfate transport in via proton symport | H+ [extracellular space] + Sulfate [extracellular space] => H+ [cytosol] + Sulfate [cytosol] | several | - | - | -
L tryptophan reversible transport via proton symport | H+ [extracellular space] + L-Tryptophan [extracellular space] <=> H+ [cytosol] + L-Tryptophan [cytosol] | several | - | - | -
Tetradecanoate transport via proton symport | H+ [periplasm] + Tetradecanoate (n-C14:0) [periplasm] => H+ [cytosol] + Tetradecanoate (n-C14:0) [cytosol] | several | - | - | -
L tyrosine reversible transport via proton symport | H+ [extracellular space] + L-Tyrosine [extracellular space] <=> H+ [cytosol] + L-Tyrosine [cytosol] | several | - | - | -
UMP transport in via proton symport | H+ [extracellular space] + UMP [extracellular space] <=> H+ [cytosol] + UMP [cytosol] | several | - | - | -
L valine reversible transport via proton symport | H+ [extracellular space] + L-Valine [extracellular space] <=> H+ [cytosol] + L-Valine [cytosol] | several | - | - | -
Zinc transport via ABC system | ATP [cytosol] + H2O [cytosol] + Zinc [extracellular space] => ADP [cytosol] + H+ [cytosol] + Phosphate [cytosol] + Zinc [cytosol] | several | 3.6.3.5 | - | -
Cobalt transport via ABC system | ATP [cytosol] + H2O [cytosol] + Co2+ [extracellular space] => ADP [cytosol] + Co2+ [cytosol] + H+ [cytosol] + Phosphate [cytosol] | several | - | WP_046097153.1 and WP_046097154.1 and WP_046097155.1 | -
Cobalt (Co+2) transport via diffusion (extracellular to cytoplasm) | Co2+ [cytosol] <=> Co2+ [extracellular space] | several | - | - | -

Subsystem: Transport